Gluconeogenesis in Robertkochia marina

Class: Carbohydrate biosynthesis. Proteins placed by automatic annotation (unreviewed entries).

Member: pyruvate, water dikinase (EC 2.7.9.2). Genes: ppsA (E7Z59_12460, A0A4S3LYD2)
  pyruvate + ATP + H2O = phosphoenolpyruvate + AMP + phosphate + 2 H(+) [RHEA:11364]
Member: glucose-6-phosphate isomerase (EC 5.3.1.9). Genes: pgi (E7Z59_04070, A0A4S3M371)
  alpha-D-glucose 6-phosphate = beta-D-fructose 6-phosphate [RHEA:11816]
Member: triose-phosphate isomerase (EC 5.3.1.1). Genes: tpiA (E7Z59_11520, A0A4S3LXX9)
  D-glyceraldehyde 3-phosphate = dihydroxyacetone phosphate [RHEA:18585]
Member: phosphoenolpyruvate carboxykinase (ATP) (EC 4.1.1.49). Genes: pckA (E7Z59_01795, A0A4S3M200)
  oxaloacetate + ATP = phosphoenolpyruvate + ADP + CO2 [RHEA:18617]
